Predicted complex GLIPR1L2-NBR1
Organism: Homo sapiens
Complex Portal accession: CPX-24577

Components:
- NBR1 (Next to BRCA1 gene 1 protein, UniProt Q14596)
- GLIPR1L2 (GLIPR1-like protein 2, UniProt Q4G1C9)

hu.MAP: huMAP3_00907.1
Evidence: machine learning method evidence used in automatic assertion (ECO:0008004)